UDP-alpha-D-glucuronate biosynthesis in Dorcoceras hygrometricum

Class: Nucleotide-sugar biosynthesis. Proteins placed by automatic annotation (unreviewed entries).

Sub-pathway: UDP-alpha-D-glucuronate from UDP-alpha-D-glucose
Step 1 of 1: UDP-glucose 6-dehydrogenase (EC 1.1.1.22). Genes: F511_08488 (A0A2Z6ZZS6), F511_09356 (A0A2Z7A0Y9), F511_21965 (A0A2Z7CFT0), F511_22199 (A0A2Z7CHZ5), F511_02287 (A0A2Z7CI94)
  UDP-alpha-D-glucose + 2 NAD(+) + H2O = UDP-alpha-D-glucuronate + 2 NADH + 3 H(+) [RHEA:23596]
